MapMan bin: Redox homeostasis > ascorbate-based redox regulation > glutathione reductase (GR)
Species: Chlamydomonas reinhardtii
Database: MapMan bin assignment (PLAZA 5.0)
Identifier: 10.5.4
Parent bin: Redox homeostasis > ascorbate-based redox regulation

Genes assigned to this bin (3):
- CHLRE_06g262100v5 (uncharacterized protein)
- CHLRE_08g368400v5 (uncharacterized protein)
- CHLRE_09g396252v5 (uncharacterized protein)
